A KEGG organism pathway
Organism: Lemur catta (Ring-tailed lemur) (Eukaryotes > Animals > Mammals > Primates)
Projected from a reference pathway through KEGG orthologs, so not all of it need apply to this organism.

## Interactions and regulation (reference wiring, genes placed by orthology)
* Key: -> activation, -| inhibition, => induced expression, =| repressed expression, --- binding, -+- dissociation, ..> indirect effect, -/- lost interaction, ... state change.
* [Protein]-N(epsilon)-(carboxymethyl)lysine/[Protein]-N(epsilon)-(carboxyethyl)lysine/[Protein]-pyrraline -> OLR1; AGER
* AGER -> Hydrogen peroxide/Superoxide (indirect effect)
* AGER -> the complex of RAC1 + 123625377 [CYBA] + NCF1 + NCF2 + NCF4 (indirect effect)
* the complex of RAC1 + 123625377 [CYBA] + NCF1 + NCF2 + NCF4 -> Hydrogen peroxide/Superoxide
* Hydrogen peroxide/Superoxide -> SRC (indirect effect)
* SRC -> RAC1; CDC42; HRAS/KRAS/NRAS
* SRC -> JAK2 (indirect effect)
* JAK2 -> STAT3 (phosphorylation)
* HRAS/KRAS/NRAS -> MAPK1/MAPK3; MAPK14 group (MAPK14, MAPK13, MAPK12, MAPK11)
* MAPK14 group -> NFKB1/RELA (indirect effect)
* NFKB1/RELA =| NOS3; BCL2
* NFKB1/RELA -> SELE; SELP; ICAM1; VCAM1; 123620186 [CCL2]; CXCL8; MMP1 group (MMP1, MMP9, 123641888 [MMP1], 123641885 [MMP3]); FAS; IL1B; IL6; TNF
* MAPK1/MAPK3 -> NFKB1/RELA (indirect effect)
* CDC42 -> MAP2K4/MAP2K7; MAP2K3/MAP2K6
* MAP2K3/MAP2K6 -> MAPK14 group (phosphorylation)
* MAP2K4/MAP2K7 -> MAPK9/MAPK10/MAPK8 (phosphorylation)
* MAPK9/MAPK10/MAPK8 -> FOS/JUN (phosphorylation)
* FOS/JUN => 123620186 [CCL2]; ICAM1; CXCL8
* RAC1 -> MAP2K4/MAP2K7; MAP2K3/MAP2K6
* OLR1 -> ROCK2
* OLR1 --- ARHGEF1
* OLR1 -> MAPK9/MAPK10/MAPK8; PRKCA; the complex of RAC1 + 123625377 [CYBA] + NCF1 + NCF2 + NCF4 (indirect effect)
* ARHGEF1 -> MMP1/123641888 [MMP1]; RHOA/123643616 [RHOA]
* MMP1/123641888 [MMP1] -> RHOA/123643616 [RHOA]
* RHOA/123643616 [RHOA] -> ROCK2
* ROCK2 -| NOS3 (phosphorylation)
* PRKCA -> POU2F2/POU2F1/POU2F3 (indirect effect)
* POU2F2/POU2F1/POU2F3 => OLR1; CD40; CD40LG
* POU2F2/POU2F1/POU2F3 =| 123624369 [CYP1A1] group (123624369 [CYP1A1], 123624287 [CYP2B6], 123624291 [CYP2B6], 123624292 [CYP2B6], 123650043 [CYP2C8], 123650045 [CYP2C8], 123650047 [CYP2C8], 123650048 [CYP2C8], 123635586 [CYP2J], 123635587 [CYP2J], 123635588 [CYP2J])
* MAPK9/MAPK10/MAPK8 -| SOD2 (indirect effect)
* PIK3CB group (PIK3CB, PIK3CA, PIK3CD, PIK3R2, PIK3R1, 123634187 [PIK3R1_2_3]) -> Phosphatidylinositol-3,4,5-trisphosphate
* Phosphatidylinositol-3,4,5-trisphosphate -> AKT2/AKT3/AKT1
* AKT2/AKT3/AKT1 -> BCL2L1; BCL2
* AKT2/AKT3/AKT1 -> NOS3 (phosphorylation)
* AKT2/AKT3/AKT1 -| BAX; BAD (phosphorylation)
* HSPD1 group (HSPD1, HSPA8, HSPA2, HSPA4, HSP90AA1, HSP90AB1, HSP90B1, 123631751 [HSPA1_6_8], 123631752 [HSPA1_6_8], 123631753 [HSPA1_6_8], 123647169 [HSPA1_6_8], 123648561 [HSPA1_6_8]) -> TLR2
* TLR2 -> the complex of MYD88 + TIRAP
* NCF1 -> Hydrogen peroxide/Superoxide (indirect effect)
* LBP --- CD14
* CD14 -> TLR4
* TLR4 -> the complex of MYD88 + TIRAP; TICAM2
* TICAM2 -> TICAM1
* TICAM1 -> the complex of TRAF3 + MIB1/MIB2
* the complex of TRAF3 + MIB1/MIB2 -> TANK
* TANK -> the complex of TBK1 + IKBKE
* the complex of TBK1 + IKBKE -> IRF7; IRF3 (phosphorylation)
* IRF7 => IFNB1 group (IFNB1, 123645632 [IFNA], 123645638 [IFNA], 123645752 [IFNA], 123645754 [IFNA], 123645755 [IFNA], 123645758 [IFNA], 123646712 [IFNA])
* IRF3 => IFNB1 group
* LY96 --- TLR4
* MYD88 -> the complex of IRAK1 + TRAF6 + IRAK4
* TRAF6 -> the complex of MAP3K7 + TAB1 + TAB2
* MAP3K7 -> CHUK/IKBKB/IKBKG; MAP2K3/MAP2K6; MAP2K4/MAP2K7 (phosphorylation)
* CHUK/IKBKB/IKBKG phosphorylates NFKBIA
* NFKB1/RELA => SELE; SELP; ICAM1; VCAM1; 123620186 [CCL2]; CXCL8; MMP1 group; FAS; IL1B; IL6; TNF
* 123647627 [CD36]/123647628 [CD36] --- LYN
* LYN -> PTK2; VAV3/VAV1/VAV2
* VAV3/VAV1/VAV2 -> RAC1
* RAC1 -> the complex of 123625377 [CYBA] + NCF1 + NCF2 + NCF4
* the complex of PPARG + RXRA/RXRB/RXRG => 123647627 [CD36]/123647628 [CD36]; PPARG
* TLR2/TLR4/123637365 [TLR6] -> the complex of MYD88 + TIRAP
* TLR2/TLR4/123637365 [TLR6] -> MAPK1/MAPK3 (indirect effect)
* MAPK1/MAPK3 -> RAP1A/RAP1B (indirect effect)
* RAP1A/RAP1B -> RAC1
* OLR1 -> the complex of 123625377 [CYBA] + NCF1 + NCF2 + NCF4 (indirect effect)
* 123625377 [CYBA] -> Hydrogen peroxide/Superoxide
* Hydrogen peroxide/Superoxide -> NFKB1/RELA (indirect effect)
* NFKB1/RELA => CCL5; 123620357 [CCL3]/123620358 [CCL3]; 123624110 [CXCL1_2_3]/123624714 [CXCL1_2_3]/123624715 [CXCL1_2_3]; IL12A/IL12B; NLRP3; IL18; OLR1
* MYD88 -> the complex of IRAK1 + TRAF6 + IRAK4
* Calcium cation -> CAMK2D group (CAMK2D, CAMK2A, CAMK2B, CAMK2G)
* CAMK2D group -> Hydrogen peroxide (indirect effect)
* TRAF6 -> the complex of MAP3K7 + TAB1 + TAB2
* the complex of MAP3K7 + TAB1 + TAB2 -> CHUK/IKBKB/IKBKG (phosphorylation)
* NFKBIA -+- NFKB1/RELA
* HSPA5 -| ATF6; EIF2AK3; ERN1
* ERN1 -> TRAF2
* TRAF2 -> MAP3K7; MAP3K5; XBP1
* MAP3K5 -> MAPK9/MAPK10/MAPK8 (phosphorylation)
* MAP3K7 -> NFKB1/RELA (indirect effect)
* EIF2AK3 -> EIF2S1
* EIF2S1 -> ATF4
* ATF4 => DDIT3
* DDIT3 => ERO1A
* ERO1A -> ITPR1 (indirect effect)
* NLRP3 --- PYCARD
* PYCARD --- CASP1
* CASP1 -> CASP1
* CASP1 -> IL1B; IL18
* TNFSF10 -> 123626450 [TNFRSF10A_B]/123630454 [TNFRSF10A_B]
* 123626450 [TNFRSF10A_B]/123630454 [TNFRSF10A_B] -> CASP8 (indirect effect)
* CASP8 -> BID; CASP6; CASP3; CASP7
* VLDLR -> PIK3CB group
* Phosphatidylinositol-3,4,5-trisphosphate -> PDPK1; PLCB4 group (PLCB4, PLCB1, PLCB2, PLCB3, PLCG1)
* PLCB4 group -> D-myo-Inositol 1,4,5-trisphosphate
* PDPK1 -> AKT2/AKT3/AKT1
* AKT2/AKT3/AKT1 -| GSK3B (phosphorylation)
* GSK3B -| NFATC1/NFATC2/NFATC3 (phosphorylation)
* Calcium cation --- CALML3 group (CALML3, CALML5, CALM3, CALML4, CALML6, CALM2, CALM1, 123636681 [CALM])
* CALML3 group -> PPP3CC group (PPP3CC, PPP3CA, PPP3CB, PPP3R1, PPP3R2)
* PPP3CC group -> NFATC1/NFATC2/NFATC3 (dephosphorylation)
* TNF -> TNFRSF1A
* TNFRSF1A -> CASP8 (indirect effect)
* FASLG -> FAS
* FAS -> CASP8 (indirect effect)
* OLR1 -| BCL2 (indirect effect)
* OLR1 => BAX (indirect effect)
* BCL2 -| BAX
* 123620171 [CYC] group (123620171 [CYC], 123638028 [CYC], 123638197 [CYC], 123639916 [CYC], 123643690 [CYC], 123645426 [CYC], 123647359 [CYC], 123650585 [CYC]) -> CASP9
* 123620171 [CYC] group --- APAF1
* CASP9 -> CASP6; CASP3; CASP7

## Genes
* PIK3CB (123629856): phosphatidylinositol 4,5-bisphosphate 3-kinase catalytic subunit beta isoform isoform X1 [K00922; EC 2.7.1.153]
* PIK3CA (123630278): phosphatidylinositol 4,5-bisphosphate 3-kinase catalytic subunit alpha isoform [K00922; EC 2.7.1.153]
* PIK3CD (123634506): phosphatidylinositol 4,5-bisphosphate 3-kinase catalytic subunit delta isoform [K00922; EC 2.7.1.153]
* PLCG1 (123622735): 1-phosphatidylinositol 4,5-bisphosphate phosphodiesterase gamma-1 isoform X1 [K01116; EC 3.1.4.11]
* CASP1 (123641767): caspase-1 isoform X1 [K01370; EC 3.4.22.36]
* MMP1 (123641886): interstitial collagenase [K01388; EC 3.4.24.7]
* 123641888: interstitial collagenase-like [K01388; EC 3.4.24.7]
* 123641885: stromelysin-1 [K01394; EC 3.4.24.17]
* MMP9 (123622569): matrix metalloproteinase-9 [K01403; EC 3.4.24.35]
* APAF1 (123639404): apoptotic protease-activating factor 1 isoform X1 [K02084]
* BAD (123641429): bcl2-associated agonist of cell death isoform X1 [K02158]
* BAX (123623846): apoptosis regulator BAX isoform X1 [K02159]
* BCL2 (123621883): apoptosis regulator Bcl-2 [K02161]
* CALML3 (123623035): calmodulin-like protein 3 [K02183]
* CALML5 (123623036): calmodulin-like protein 5 [K02183]
* CALM3 (123623919): calmodulin-3 [K02183]
* CALML4 (123631755): calmodulin-like protein 4 [K02183]
* CALML6 (123634905): LOW QUALITY PROTEIN: calmodulin-like protein 6 [K02183]
* 123636681: calmodulin-alpha-like [K02183]
* CALM2 (123636893): calmodulin-2 [K02183]
* CALM1 (123645611): calmodulin-1 [K02183]
* CASP3 (123638644): caspase-3 isoform X1 [K02187; EC 3.4.22.56]
* NFKB1 (123627206): nuclear factor NF-kappa-B p105 subunit isoform X1 [K02580]
* 123634187: phosphatidylinositol 3-kinase regulatory subunit gamma [K02649]
* PIK3R2 (123639706): phosphatidylinositol 3-kinase regulatory subunit beta [K02649]
* PIK3R1 (123648578): phosphatidylinositol 3-kinase regulatory subunit alpha isoform X1 [K02649]
* PRKCA (123621118): protein kinase C alpha type isoform X1 [K02677; EC 2.7.11.13]
* HRAS (123642937): GTPase HRas isoform X1 [K02833]
* GSK3B (123630505): glycogen synthase kinase-3 beta isoform X1 [K03083; EC 2.7.11.26]
* TNF (123631724): tumor necrosis factor [K03156]
* TNFRSF1A (123640135): tumor necrosis factor receptor superfamily member 1A [K03158]
* CD40 (123622328): tumor necrosis factor receptor superfamily member 5 isoform X1 [K03160]
* CD40LG (123628863): CD40 ligand [K03161]
* TRAF2 (123645603): TNF receptor-associated factor 2 isoform X1 [K03173; EC 2.3.2.27]
* TRAF3 (123644162): TNF receptor-associated factor 3 isoform X1 [K03174]
* TRAF6 (123642600): TNF receptor-associated factor 6 [K03175; EC 2.3.2.27]
* EIF2S1 (123647696): eukaryotic translation initiation factor 2 subunit 1 [K03237]
* 123631751: heat shock 70 kDa protein 1-like isoform X1 [K03283]
* 123631752: heat shock 70 kDa protein 1-like [K03283]
* 123631753: heat shock 70 kDa protein 1 [K03283]
* HSPA8 (123641226): heat shock cognate 71 kDa protein [K03283]
* 123647169: LOW QUALITY PROTEIN: heat shock cognate 71 kDa protein-like [K03283]
* 123648561: heat shock cognate 71 kDa protein [K03283]
* HSPD1 (123643337): 60 kDa heat shock protein, mitochondrial [K04077; EC 5.6.1.7]
* HSP90AA1 (123622409): heat shock protein HSP 90-alpha [K04079]
* HSP90AB1 (123631934): heat shock protein HSP 90-beta [K04079]
* PPP3CC (123626515): serine/threonine-protein phosphatase 2B catalytic subunit gamma isoform isoform X1 [K04348; EC 3.1.3.16]
* PPP3CA (123627290): serine/threonine-protein phosphatase 2B catalytic subunit alpha isoform isoform X1 [K04348; EC 3.1.3.16]
* PPP3CB (123650296): serine/threonine-protein phosphatase 2B catalytic subunit beta isoform isoform X1 [K04348; EC 3.1.3.16]
* RAP1A (123635037): ras-related protein Rap-1A [K04353]
* MAPK1 (123626228): mitogen-activated protein kinase 1 [K04371; EC 2.7.11.24]
* MAPK3 (123632778): mitogen-activated protein kinase 3 isoform X1 [K04371; EC 2.7.11.24]
* ATF4 (123640339): cyclic AMP-dependent transcription factor ATF-4 [K04374]
* FOS (123646534): proto-oncogene c-Fos [K04379]
* FASLG (123634668): tumor necrosis factor ligand superfamily member 6 [K04389]
* FAS (123649928): tumor necrosis factor receptor superfamily member 6 isoform X1 [K04390]
* CD14 (123637863): monocyte differentiation antigen CD14 [K04391]
* RAC1 (123631548): ras-related C3 botulinum toxin substrate 1 [K04392]
* CDC42 (123635868): cell division control protein 42 homolog [K04393]
* CASP6 (123627748): caspase-6 isoform X1 [K04396; EC 3.4.22.59]
* CASP7 (123649678): caspase-7 isoform X1 [K04397; EC 3.4.22.60]
* CASP8 (123643895): caspase-8 isoform X1 [K04398; EC 3.4.22.61]
* CASP9 (123635958): caspase-9 isoform X1 [K04399; EC 3.4.22.62]
* TAB1 (123640344): TGF-beta-activated kinase 1 and MAP3K7-binding protein 1 [K04403]
* TAB2 (123633357): TGF-beta-activated kinase 1 and MAP3K7-binding protein 2 [K04404]
* MAP3K5 (123633303): mitogen-activated protein kinase kinase kinase 5 isoform X1 [K04426; EC 2.7.11.25]
* MAP3K7 (123633076): mitogen-activated protein kinase kinase kinase 7 isoform X1 [K04427; EC 2.7.11.25]
* MAP2K4 (123621224): dual specificity mitogen-activated protein kinase kinase 4 isoform X1 [K04430; EC 2.7.12.2]
* MAP2K7 (123635482): dual specificity mitogen-activated protein kinase kinase 7 isoform X1 [K04431; EC 2.7.12.2]
* MAP2K3 (123650554): dual specificity mitogen-activated protein kinase kinase 3 isoform X1 [K04432; EC 2.7.12.2]
* MAP2K6 (123650624): dual specificity mitogen-activated protein kinase kinase 6 [K04433; EC 2.7.12.2]
* MAPK9 (123621799): mitogen-activated protein kinase 9 isoform X1 [K04440; EC 2.7.11.24]
* MAPK10 (123627295): mitogen-activated protein kinase 10 isoform X1 [K04440; EC 2.7.11.24]
* MAPK8 (123650465): mitogen-activated protein kinase 8 isoform X1 [K04440; EC 2.7.11.24]
* MAPK14 (123632869): mitogen-activated protein kinase 14 isoform X1 [K04441; EC 2.7.11.24]
* MAPK13 (123632871): mitogen-activated protein kinase 13 [K04441; EC 2.7.11.24]
* MAPK12 (123640770): mitogen-activated protein kinase 12 [K04441; EC 2.7.11.24]
* MAPK11 (123640771): mitogen-activated protein kinase 11 isoform X1 [K04441; EC 2.7.11.24]
* NFATC1 (123621580): nuclear factor of activated T-cells, cytoplasmic 1 isoform X1 [K04446]
* JAK2 (123646669): tyrosine-protein kinase JAK2 [K04447; EC 2.7.10.2]
* JUN (123635592): transcription factor AP-1 [K04448]
* TP53 (123650900): cellular tumor antigen p53 [K04451]
* DDIT3 (123639606): DNA damage-inducible transcript 3 protein [K04452]
* AKT2 (123624322): RAC-beta serine/threonine-protein kinase isoform X1 [K04456; EC 2.7.11.1]
* AKT3 (123627566): RAC-gamma serine/threonine-protein kinase isoform X1 [K04456; EC 2.7.11.1]
* AKT1 (123643797): RAC-alpha serine/threonine-protein kinase [K04456; EC 2.7.11.1]
* CHUK (123650134): inhibitor of nuclear factor kappa-B kinase subunit alpha isoform X1 [K04467; EC 2.7.11.10]
* RHOA (123623278): transforming protein RhoA [K04513]
* 123643616: transforming protein RhoA-like [K04513]
* CAMK2D (123627700): calcium/calmodulin-dependent protein kinase type II subunit delta isoform X1 [K04515; EC 2.7.11.17]
* CAMK2A (123638072): calcium/calmodulin-dependent protein kinase type II subunit alpha [K04515; EC 2.7.11.17]
* CAMK2B (123647608): calcium/calmodulin-dependent protein kinase type II subunit beta isoform X1 [K04515; EC 2.7.11.17]
* CAMK2G (123650285): calcium/calmodulin-dependent protein kinase type II subunit gamma isoform X1 [K04515; EC 2.7.11.17]
* IL1B (123637166): interleukin-1 beta [K04519]
* SOD2 (123633424): superoxide dismutase [Mn], mitochondrial [K04564; EC 1.15.1.1]
* BCL2L1 (123622846): bcl-2-like protein 1 [K04570]
* STAT3 (123620960): signal transducer and activator of transcription 3 isoform X1 [K04692]
* TNFSF10 (123630266): tumor necrosis factor ligand superfamily member 10 [K04721]
* 123626450: tumor necrosis factor receptor superfamily member 10B-like isoform X1 [K04722]
* 123630454: tumor necrosis factor receptor superfamily member 10A-like isoform X1 [K04722]
* BID (123640175): BH3-interacting domain death agonist [K04726]
* MYD88 (123627174): myeloid differentiation primary response protein MyD88 [K04729]
* IRAK1 (123628474): interleukin-1 receptor-associated kinase 1 [K04730; EC 2.7.11.1]
* IRAK4 (123639836): interleukin-1 receptor-associated kinase 4 isoform X1 [K04733; EC 2.7.11.1]
* NFKBIA (123650127): NF-kappa-B inhibitor alpha [K04734]
* RELA (123641353): transcription factor p65 isoform X1 [K04735]
* ITPR1 (123623574): inositol 1,4,5-trisphosphate receptor type 1 isoform X1 [K04958]
* LBP (123622343): lipopolysaccharide-binding protein isoform X1 [K05399]
* LY96 (123644928): lymphocyte antigen 96 isoform X1 [K05400]
* TIRAP (123641582): toll-interleukin 1 receptor (TIR) domain-containing adaptor protein [K05403]
* IL6 (123646908): interleukin-6 [K05405]
* IL12A (123646097): interleukin-12 subunit alpha [K05406]
* 123620357: C-C motif chemokine 3 [K05408]
* 123620358: C-C motif chemokine 3 [K05408]
* TICAM2 (123648638): TIR domain-containing adapter molecule 2 [K05409]
* TBK1 (123639558): serine/threonine-protein kinase TBK1 isoform X1 [K05410; EC 2.7.11.10]
* IRF3 (123623813): interferon regulatory factor 3 isoform X1 [K05411]
* 123645632: interferon alpha [K05414]
* 123645638: interferon alpha [K05414]
* 123645752: interferon alpha [K05414]
* 123645754: interferon alpha [K05414]
* 123645755: interferon alpha [K05414]
* 123645758: interferon alpha [K05414]
* 123646712: interferon alpha [K05414]
* IFNB1 (123646249): interferon beta [K05415]
* IL12B (123638007): interleukin-12 subunit beta [K05425]
* IL18 (123641690): interleukin-18 [K05482]
* 123624110: C-X-C motif chemokine 1/2/3 [K05505]
* 123624714: C-X-C motif chemokine 1/2/3 [K05505]
* 123624715: C-X-C motif chemokine 1/2/3 [K05505]
* NFE2L2 (123643743): nuclear factor erythroid 2-related factor 2 isoform X1 [K05638]
* ABCA1 (123646642): phospholipid-transporting ATPase ABCA1 [K05641]
* ABCG1 (123630765): ATP-binding cassette sub-family G member 1 isoform X1 [K05679]
* SRC (123622361): proto-oncogene tyrosine-protein kinase Src [K05704; EC 2.7.10.2]
* PTK2 (123644599): focal adhesion kinase 1 isoform X1 [K05725; EC 2.7.10.2]
* VAV3 (123634968): guanine nucleotide exchange factor VAV3 [K05730]
* VAV1 (123635877): proto-oncogene vav isoform X1 [K05730]
* VAV2 (123645814): guanine nucleotide exchange factor VAV2 [K05730]
* TICAM1 (123636728): TIR domain-containing adapter molecule 1 [K05842]
* LYN (123644610): tyrosine-protein kinase Lyn isoform X1 [K05854; EC 2.7.10.2]
* PLCB4 (123622057): 1-phosphatidylinositol 4,5-bisphosphate phosphodiesterase beta-4 isoform X1 [K05858; EC 3.1.4.11]
* PLCB1 (123622065): 1-phosphatidylinositol 4,5-bisphosphate phosphodiesterase beta-1 isoform X1 [K05858; EC 3.1.4.11]
* PLCB2 (123624366): 1-phosphatidylinositol 4,5-bisphosphate phosphodiesterase beta-2 isoform X1 [K05858; EC 3.1.4.11]
* PLCB3 (123641430): 1-phosphatidylinositol 4,5-bisphosphate phosphodiesterase beta-3 isoform X1 [K05858; EC 3.1.4.11]
* 123647627: platelet glycoprotein 4 [K06259]
* 123647628: platelet glycoprotein 4-like [K06259]
* PPP3R1 (123636996): calcineurin subunit B type 1 [K06268]
* PPP3R2 (123645740): calcineurin subunit B type 2 [K06268]
* PDPK1 (123631504): 3-phosphoinositide-dependent protein kinase 1 [K06276; EC 2.7.11.1]
* ICAM1 (123634153): intercellular adhesion molecule 1 [K06490]
* SELE (123634677): E-selectin [K06494]
* SELP (123635330): P-selectin isoform X1 [K06496]
* VCAM1 (123635347): vascular cell adhesion protein 1 isoform X1 [K06527]
* IKBKB (123626609): inhibitor of nuclear factor kappa-B kinase subunit beta isoform X1 [K07209; EC 2.7.11.10]
* IKBKG (123628501): NF-kappa-B essential modulator isoform X1 [K07210]
* IKBKE (123627128): inhibitor of nuclear factor kappa-B kinase subunit epsilon isoform X1 [K07211; EC 2.7.11.10]
* 123624369: cytochrome P450 1A1 isoform X1 [K07408; EC 1.14.14.1]
* 123635586: cytochrome P450 2J2-like isoform X1 [K07418; EC 1.14.14.1, 1.14.14.73, 1.14.14.74, 1.14.14.75]
* 123635587: cytochrome P450 2J2-like [K07418; EC 1.14.14.1, 1.14.14.73, 1.14.14.74, 1.14.14.75]
* 123635588: cytochrome P450 2J2 [K07418; EC 1.14.14.1, 1.14.14.73, 1.14.14.74, 1.14.14.75]
* KRAS (123639921): GTPase KRas [K07827]
* NRAS (123635081): GTPase NRas [K07828]
* RAP1B (123639540): ras-related protein Rap-1b [K07836]
* 123625377: cytochrome b-245 light chain isoform X1 [K08009]
* NCF2 (123627031): neutrophil cytosol factor 2 [K08010]
* NCF1 (123632639): neutrophil cytosol factor 1 [K08011]
* NCF4 (123639303): neutrophil cytosol factor 4 isoform X1 [K08012]
* RXRA (123645800): retinoic acid receptor RXR-alpha isoform X1 [K08524]
* RXRB (123631819): retinoic acid receptor RXR-beta isoform X1 [K08525]
* RXRG (123634579): retinoic acid receptor RXR-gamma [K08526]
* PPARG (123638104): peroxisome proliferator-activated receptor gamma isoform X1 [K08530]
* 123620171: cytochrome c [K08738]
* 123638028: cytochrome c [K08738]
* 123638197: cytochrome c [K08738]
* 123639916: cytochrome c [K08738]
* 123643690: cytochrome c [K08738]
* 123645426: cytochrome c [K08738]
* 123647359: cytochrome c [K08738]
* 123650585: cytochrome c [K08738]
* APOA1 (123641549): apolipoprotein A-I [K08757]
* APOA4 (123640986): apolipoprotein A-IV [K08760]
* OLR1 (123640017): oxidized low-density lipoprotein receptor 1 isoform X1 [K08763]
* ERN1 (123620525): serine/threonine-protein kinase/endoribonuclease IRE1 [K08852; EC 2.7.11.1, 3.1.26.-]
* EIF2AK3 (123637156): eukaryotic translation initiation factor 2-alpha kinase 3 isoform X1 [K08860; EC 2.7.11.1]
* XBP1 (123625801): LOW QUALITY PROTEIN: X-box-binding protein 1 [K09027]
* ATF6 (123634820): cyclic AMP-dependent transcription factor ATF-6 alpha [K09054]
* POU2F2 (123624048): POU domain, class 2, transcription factor 2 isoform X1 [K09364]
* POU2F1 (123634941): POU domain, class 2, transcription factor 1 isoform X1 [K09364]
* POU2F3 (123640983): POU domain, class 2, transcription factor 3 [K09364]
* IRF7 (123642940): interferon regulatory factor 7 isoform X1 [K09447]
* HSP90B1 (123639365): endoplasmin [K09487]
* HSPA4 (123637768): heat shock 70kDa protein 4 [K09489]
* HSPA5 (123646315): endoplasmic reticulum chaperone BiP [K09490; EC 5.6.1.10]
* CXCL8 (123624520): interleukin-8 [K10030]
* TLR2 (123638501): toll-like receptor 2 [K10159]
* TLR4 (123646094): toll-like receptor 4 [K10160]
* 123637365: toll-like receptor 6 [K10169]
* MIB1 (123621916): E3 ubiquitin-protein ligase MIB1 [K10645; EC 2.3.2.27]
* MIB2 (123636004): E3 ubiquitin-protein ligase MIB2 isoform X1 [K10645; EC 2.3.2.27]
* ERO1A (123649138): ERO1-like protein alpha [K10950; EC 1.8.4.-]
* ARHGEF1 (123624056): rho guanine nucleotide exchange factor 1 isoform X1 [K12330]
* LDLR (123634498): low-density lipoprotein receptor [K12473]
* CCL5 (123620350): C-C motif chemokine 5 [K12499]
* TANK (123643931): LOW QUALITY PROTEIN: TRAF family member-associated NF-kappa-B activator [K12650]
* PYCARD (123632689): apoptosis-associated speck-like protein containing a CARD [K12799]
* NLRP3 (123649353): NACHT, LRR and PYD domains-containing protein 3 isoform X1 [K12800]
* NOS3 (123647518): nitric oxide synthase, endothelial [K13242; EC 1.14.13.39]
* APOB (123636648): apolipoprotein B-100 [K14462]
* 123620186: C-C motif chemokine 2 [K14624]
* NFATC2 (123622732): nuclear factor of activated T-cells, cytoplasmic 2 [K17332]
* NFATC3 (123625176): nuclear factor of activated T-cells, cytoplasmic 3 isoform X1 [K17333]
* ROCK2 (123636599): rho-associated protein kinase 2 isoform X1 [K17388; EC 2.7.11.39]
* 123624287: cytochrome P450 family 2 subfamily B6 [K17709; EC 1.14.14.-]
* 123624291: cytochrome P450 family 2 subfamily B6 [K17709; EC 1.14.14.-]
* 123624292: cytochrome P450 family 2 subfamily B6 [K17709; EC 1.14.14.-]
* 123650043: cytochrome P450 2C18-like isoform X1 [K17718; EC 1.14.14.1]
* 123650045: cytochrome P450 2C18-like isoform X1 [K17718; EC 1.14.14.1]
* 123650047: cytochrome P450 2C20-like [K17718; EC 1.14.14.1]
* 123650048: cytochrome P450 2C18-like [K17718; EC 1.14.14.1]
* AGER (123631780): advanced glycosylation end product-specific receptor isoform X1 [K19722]
* VLDLR (123645824): very low-density lipoprotein receptor isoform X1 [K20053]
* HSPA2 (123648065): heat shock-related 70 kDa protein 2 [K26598]

This pathway is Lipid and atherosclerosis - Lemur catta (Ring-tailed lemur).
KEGG pathway lcat05417
Class: Human Diseases > Cardiovascular disease

Atherosclerosis is a chronic inflammatory disease marked by a narrowing of the arteries from lipid-rich plaques present within the walls of arterial blood vessels. It represents the root cause of the majority of cardiovascular diseases (CVDs) and their complications, including conditions such as coronary artery disease, myocardial infarction and stroke.  An elevated level of low density lipoprotein (LDL) cholesterol constitutes a major risk factor for genesis of atherosclerosis. LDL can accumulate within the blood vessel wall and undergo modification by oxidation. Oxidized LDL (oxLDL) leads to endothelial dysfunction leading to expression of adhesion molecules and recruitment of monocyte in subendothelial space. The monocytes proliferate, differentiate into macrophages, and take up the lipoproteins, forming cholesterol-engorged "foam cells." With the time, the foam cells die, leaving a 'necrotic core' of crystalline cholesterol and cell debris. Smooth muscle cells proliferate and migrate into the region, laying down a protective cap over the lesion. Lectin-like oxidized low-density lipoprotein receptor-1 (LOX-1), which mediates the recognition and internalization of oxLDL, is involved in all of these events critical in the pathogenesis of atherosclerosis.
